Pathway: Inositol phosphate metabolism - Phycodurus eques (leafy seadragon)
KEGG pathway pee00562
Organism: Phycodurus eques (leafy seadragon) (Eukaryotes > Animals > Fishes > other Teleostei)
Projected from a reference pathway through KEGG orthologs, so not all of it need apply to this organism.
Class: Metabolism > Carbohydrate metabolism

[Inositol phosphate metabolism, PI=> PIP2 => Ins(1,4,5)P3 => Ins(1,3,4,5)P4 (module M00130, complete in this genome)]
Step 1: 1-Phosphatidyl-D-myo-inositol => 1-Phosphatidyl-1D-myo-inositol 4-phosphate. ATP + 1-Phosphatidyl-D-myo-inositol <=> ADP + 1-Phosphatidyl-1D-myo-inositol 4-phosphate (R03361, EC 2.7.1.67). Catalysed by phosphatidylinositol 4-kinase A: pi4kab (133399977), pi4kaa (133413412); phosphatidylinositol 4-kinase type 2: pi4k2a (133403869), pi4k2b (133403876); phosphatidylinositol 4-kinase B: 133395474, pi4kb (133412760).
Step 2: 1-Phosphatidyl-1D-myo-inositol 4-phosphate => 1-Phosphatidyl-D-myo-inositol 4,5-bisphosphate. ATP + 1-Phosphatidyl-1D-myo-inositol 4-phosphate <=> ADP + 1-Phosphatidyl-D-myo-inositol 4,5-bisphosphate (R03469, EC 2.7.1.68). Catalysed by 1-phosphatidylinositol-4-phosphate 5-kinase: 133395751, pip5k1bb (133399836), 133401260, pip5k1ca (133406358), 133411927, 133413995; phosphatidylinositol-4-phosphate 5-kinase-like protein 1: pip5kl1 (133413692).
Step 3: 1-Phosphatidyl-D-myo-inositol 4,5-bisphosphate => D-myo-Inositol 1,4,5-trisphosphate. 1-Phosphatidyl-D-myo-inositol 4,5-bisphosphate + H2O <=> D-myo-Inositol 1,4,5-trisphosphate + 1,2-Diacyl-sn-glycerol (R03435, EC 3.1.4.11). Catalysed by phosphatidylinositol phospholipase C, gamma-1: plcg1 (133413447); phosphatidylinositol phospholipase C, delta: plcd1a (133396564), plcd4a (133410991), 133411214, plcd3a (133414806), 133417772; phosphatidylinositol phospholipase C, beta: 133397600, 133409831, plcb2 (133412553), plcb1l (133416892), 133416950; phosphatidylinositol phospholipase C, gamma-2: plcg2 (133402913); phosphatidylinositol phospholipase C, epsilon: plce1 (133417918); phosphatidylinositol phospholipase C, zeta: 133402467; phosphatidylinositol phospholipase C, eta: plch1 (133404859), plch2a (133408481), plch2b (133409063).
Step 4: D-myo-Inositol 1,4,5-trisphosphate => 1D-myo-Inositol 1,3,4,5-tetrakisphosphate. ATP + D-myo-Inositol 1,4,5-trisphosphate <=> ADP + 1D-myo-Inositol 1,3,4,5-tetrakisphosphate (R03433, EC 2.7.1.127). Catalysed by 1D-myo-inositol-triphosphate 3-kinase: itpkcb (133405563), itpka (133413172), itpkb (133417428).

[Inositol phosphate metabolism, Ins(1,3,4,5)P4 => Ins(1,3,4)P3 => myo-inositol (module M00131, complete in this genome)]
Step 1: 1D-myo-Inositol 1,3,4,5-tetrakisphosphate => 1D-myo-Inositol 1,3,4-trisphosphate. 1D-myo-Inositol 1,3,4,5-tetrakisphosphate + H2O <=> 1D-myo-Inositol 1,3,4-trisphosphate + Orthophosphate (R03430, EC 3.1.3.56). Catalysed by inositol polyphosphate 5-phosphatase INPP5A: inpp5l (133399735), 133410026; inositol polyphosphate 5-phosphatase INPP5J/K: inpp5jb (133399752), inpp5ka (133405282), inpp5ja (133413928), inpp5kb (133415720).
Step 2: 1D-myo-Inositol 1,3,4-trisphosphate => D-myo-Inositol 3,4-bisphosphate. 1D-myo-Inositol 1,3,4-trisphosphate + H2O <=> D-myo-Inositol 3,4-bisphosphate + Orthophosphate (R03427, EC 3.1.3.57). Catalysed by inositol polyphosphate 1-phosphatase: inpp1 (133409201).
Step 3: D-myo-Inositol 3,4-bisphosphate => 1D-myo-Inositol 3-phosphate. D-myo-Inositol 3,4-bisphosphate + H2O <=> 1D-myo-Inositol 3-phosphate + Orthophosphate (R04372, EC 3.1.3.66). Catalysed by inositol polyphosphate-4-phosphatase: 133402914, inpp4b (133403657), inpp4aa (133410545).
Step 4: 1D-myo-Inositol 3-phosphate => myo-Inositol. 1D-myo-Inositol 3-phosphate + H2O <=> myo-Inositol + Orthophosphate (R01187, EC 3.1.3.25). Catalysed by myo-inositol-1(or 4)-monophosphatase: 133396274, 133396275, 133411163.

[Inositol phosphate metabolism, Ins(1,3,4)P3 => phytate (module M00132, complete in this genome)]
Step 1: 1D-myo-Inositol 1,3,4-trisphosphate => 1D-myo-Inositol 1,3,4,6-tetrakisphosphate. ATP + 1D-myo-Inositol 1,3,4-trisphosphate <=> ADP + 1D-myo-Inositol 1,3,4,6-tetrakisphosphate (R03429, EC 2.7.1.159). Catalysed by inositol-1,3,4-trisphosphate 5/6-kinase / inositol-tetrakisphosphate 1-kinase: 133405397, itpk1b (133412469).
Step 2: 1D-myo-Inositol 1,3,4,6-tetrakisphosphate => 1D-myo-Inositol 1,3,4,5,6-pentakisphosphate. ATP + 1D-myo-Inositol 1,3,4,6-tetrakisphosphate <=> ADP + 1D-myo-Inositol 1,3,4,5,6-pentakisphosphate (R03478, EC 2.7.1.140). Catalysed by inositol-polyphosphate multikinase: ipmkb (133418108).
Step 3: 1D-myo-Inositol 1,3,4,5,6-pentakisphosphate => Phytic acid. Phytic acid + ADP <=> 1D-myo-Inositol 1,3,4,5,6-pentakisphosphate + ATP (R05202, EC 2.7.1.158). Catalysed by inositol-pentakisphosphate 2-kinase: ippk (133408386).

[Further reactions]
1-Phosphatidyl-D-myo-inositol => Inositol 1-phosphate. 1-Phosphatidyl-D-myo-inositol + H2O <=> Inositol 1-phosphate + 1,2-Diacyl-sn-glycerol (R03332, EC 3.1.4.11, 4.6.1.13). Catalysed by phosphatidylinositol phospholipase C, gamma-1: plcg1; 1-phosphatidylinositol phosphodiesterase: 133396140; phosphatidylinositol phospholipase C, delta: plcd1a, plcd4a, 133411214, plcd3a, 133417772; phosphatidylinositol phospholipase C, beta: 133397600, 133409831, plcb2, plcb1l, 133416950; phosphatidylinositol phospholipase C, gamma-2: plcg2; phosphatidylinositol phospholipase C, epsilon: plce1; phosphatidylinositol phospholipase C, zeta: 133402467; phosphatidylinositol phospholipase C, eta: plch1, plch2a, plch2b.
Inositol 1-phosphate => myo-Inositol. Inositol 1-phosphate + H2O <=> myo-Inositol + Orthophosphate (R01185, EC 3.1.3.25). Catalysed by myo-inositol-1(or 4)-monophosphatase: 133396274, 133396275, 133411163.
3-Oxopropanoate => Acetyl-CoA. 3-Oxopropanoate + CoA + NAD+ <=> Acetyl-CoA + CO2 + NADH + H+ (R00705, EC 1.2.1.18, 1.2.1.27). Catalysed by malonate-semialdehyde dehydrogenase (acetylating) / methylmalonate-semialdehyde dehydrogenase: aldh6a1 (133412538), 133416685.
3-Oxopropanoate => Acetyl-CoA. 3-Oxopropanoate + CoA + NADP+ <=> Acetyl-CoA + CO2 + NADPH + H+ (R00706, EC 1.2.1.18). Catalysed by malonate-semialdehyde dehydrogenase (acetylating) / methylmalonate-semialdehyde dehydrogenase: aldh6a1, 133416685.
Glycerone phosphate => D-Glyceraldehyde 3-phosphate. D-Glyceraldehyde 3-phosphate <=> Glycerone phosphate (R01015, EC 5.3.1.1). Catalysed by triosephosphate isomerase (TIM): tpi1b (133401412).
myo-Inositol => D-Glucuronate. myo-Inositol + Oxygen <=> D-Glucuronate + H2O (R01184, EC 1.13.99.1). Catalysed by inositol oxygenase: miox (133403328).
myo-Inositol => 1-Phosphatidyl-D-myo-inositol. CDP-diacylglycerol + myo-Inositol <=> CMP + 1-Phosphatidyl-D-myo-inositol (R01802, EC 2.7.8.11). Catalysed by CDP-diacylglycerol--inositol 3-phosphatidyltransferase: cdipt (133415297).
1-Phosphatidyl-D-myo-inositol => 1-Phosphatidyl-1D-myo-inositol 3-phosphate. ATP + 1-Phosphatidyl-D-myo-inositol <=> ADP + 1-Phosphatidyl-1D-myo-inositol 3-phosphate (R03362, EC 2.7.1.137, 2.7.1.154). Catalysed by phosphatidylinositol 3-kinase: pik3c3 (133398056); phosphatidylinositol-4-phosphate 3-kinase: pik3c2g (133402466), pik3c2a (133403363), pik3c2b (133409156).
1-Phosphatidyl-1D-myo-inositol 3-phosphate => 1-Phosphatidyl-D-myo-inositol. 1-Phosphatidyl-1D-myo-inositol 3-phosphate + H2O <=> 1-Phosphatidyl-D-myo-inositol + Orthophosphate (R03363, EC 3.1.3.64, 3.1.3.67). Catalysed by myotubularin: mtm1 (133397686); phosphatidylinositol-3,4,5-trisphosphate 3-phosphatase and dual-specificity protein phosphatase PTEN: 133409852, ptenb (133417605).
Phosphatidylinositol-3,4,5-trisphosphate => 1-Phosphatidyl-D-myo-inositol 4,5-bisphosphate. Phosphatidylinositol-3,4,5-trisphosphate + H2O <=> 1-Phosphatidyl-D-myo-inositol 4,5-bisphosphate + Orthophosphate (R04513, EC 3.1.3.67). Catalysed by phosphatidylinositol-3,4,5-trisphosphate 3-phosphatase and dual-specificity protein phosphatase PTEN: 133409852, ptenb.
1-Phosphatidyl-D-myo-inositol 4,5-bisphosphate => 1-Phosphatidyl-1D-myo-inositol 4-phosphate. 1-Phosphatidyl-D-myo-inositol 4,5-bisphosphate + H2O <=> 1-Phosphatidyl-1D-myo-inositol 4-phosphate + Orthophosphate (R04404, EC 3.1.3.36). Catalysed by inositol polyphosphate 5-phosphatase INPP5B/F: inpp5b (133401318), ocrl (133407415); inositol polyphosphate 5-phosphatase INPP5E: inpp5e (133400118); synaptojanin: synj1 (133415673).
1-Phosphatidyl-1D-myo-inositol 4-phosphate => 1-Phosphatidyl-1D-myo-inositol 3,4-bisphosphate. ATP + 1-Phosphatidyl-1D-myo-inositol 4-phosphate <=> ADP + 1-Phosphatidyl-1D-myo-inositol 3,4-bisphosphate (R05795, EC 2.7.1.154). Catalysed by phosphatidylinositol-4-phosphate 3-kinase: pik3c2g, pik3c2a, pik3c2b.
1-Phosphatidyl-1D-myo-inositol 3,4-bisphosphate => 1-Phosphatidyl-1D-myo-inositol 3-phosphate. 1-Phosphatidyl-1D-myo-inositol 3,4-bisphosphate + H2O <=> 1-Phosphatidyl-1D-myo-inositol 3-phosphate + Orthophosphate (R07299, EC 3.1.3.66). Catalysed by inositol polyphosphate-4-phosphatase: 133402914, inpp4b, inpp4aa.
1-Phosphatidyl-1D-myo-inositol 3-phosphate => 1-Phosphatidyl-1D-myo-inositol 3,5-bisphosphate. ATP + 1-Phosphatidyl-1D-myo-inositol 3-phosphate <=> ADP + 1-Phosphatidyl-1D-myo-inositol 3,5-bisphosphate (R05802, EC 2.7.1.150). Catalysed by 1-phosphatidylinositol-3-phosphate 5-kinase: pikfyve (133410279).
1-Phosphatidyl-1D-myo-inositol 3,5-bisphosphate => 1-Phosphatidyl-1D-myo-inositol 5-phosphate. 1-Phosphatidyl-1D-myo-inositol 3,5-bisphosphate + H2O <=> 1-Phosphatidyl-1D-myo-inositol 5-phosphate + Orthophosphate (R10928, EC 3.1.3.95). Catalysed by myotubularin: mtm1; myotubularin-related protein 1/2: mtmr1a (133397685), mtmr2 (133416246); myotubularin-related protein 3/4: mtmr3 (133400347), mtmr4 (133415616); myotubularin-related protein 6/7/8: mtmr6 (133396714), mtmr7b (133404214), mtmr7a (133407285); myotubularin-related protein 14: mtmr14 (133408554).
1-Phosphatidyl-1D-myo-inositol 5-phosphate => 1-Phosphatidyl-D-myo-inositol 4,5-bisphosphate. ATP + 1-Phosphatidyl-1D-myo-inositol 5-phosphate <=> ADP + 1-Phosphatidyl-D-myo-inositol 4,5-bisphosphate (R05803, EC 2.7.1.149). Catalysed by 1-phosphatidylinositol-5-phosphate 4-kinase: pip4k2aa (133396333), 133404516, 133408587, 133411797.
1-Phosphatidyl-D-myo-inositol 4,5-bisphosphate => Phosphatidylinositol-3,4,5-trisphosphate. ATP + 1-Phosphatidyl-D-myo-inositol 4,5-bisphosphate <=> ADP + Phosphatidylinositol-3,4,5-trisphosphate (R04545, EC 2.7.1.153). Catalysed by phosphatidylinositol-4,5-bisphosphate 3-kinase catalytic subunit alpha/beta/delta: zgc:158659 (133397873), pik3cd (133404795), pik3cb (133404801), 133405962, 133411165; phosphatidylinositol-4,5-bisphosphate 3-kinase catalytic subunit gamma: pik3cg (133397417), si:rp71-17i16.5 (133399251).
Phosphatidylinositol-3,4,5-trisphosphate => 1-Phosphatidyl-1D-myo-inositol 3,4-bisphosphate. Phosphatidylinositol-3,4,5-trisphosphate + H2O <=> 1-Phosphatidyl-1D-myo-inositol 3,4-bisphosphate + Orthophosphate (R09827, EC 3.1.3.36, 3.1.3.86). Catalysed by inositol polyphosphate 5-phosphatase INPP5B/F: inpp5b, ocrl; phosphatidylinositol-3,4,5-trisphosphate 5-phosphatase 1: inpp5d (133406574); phosphatidylinositol-3,4,5-trisphosphate 5-phosphatase 2: inppl1a (133404866), inppl1b (133408011); inositol polyphosphate 5-phosphatase INPP5E: inpp5e; synaptojanin: synj1.
1-Phosphatidyl-1D-myo-inositol 3,5-bisphosphate => 1-Phosphatidyl-1D-myo-inositol 3-phosphate. 1-Phosphatidyl-1D-myo-inositol 3,5-bisphosphate + H2O <=> 1-Phosphatidyl-1D-myo-inositol 3-phosphate + Orthophosphate (R12124, EC 3.1.3.-). Catalysed by phosphatidylinositol 3,5-bisphosphate 5-phosphatase: fig4a (133416707).
1-Phosphatidyl-1D-myo-inositol 4-phosphate => 1-Phosphatidyl-D-myo-inositol. 1-Phosphatidyl-1D-myo-inositol 4-phosphate + H2O <=> 1-Phosphatidyl-D-myo-inositol + Orthophosphate (R11680, EC 3.1.3.-). Catalysed by phosphatidylinositol 4-phosphatase: sacm1la (133395506), 133401120; phosphatidylinositol 4-phosphatase: inpp5f (133409869).
D-myo-Inositol 1,4,5-trisphosphate => 1D-myo-Inositol 1,4-bisphosphate. D-myo-Inositol 1,4,5-trisphosphate + H2O <=> 1D-myo-Inositol 1,4-bisphosphate + Orthophosphate (R03394, EC 3.1.3.56). Catalysed by inositol polyphosphate 5-phosphatase INPP5A: inpp5l, 133410026; inositol polyphosphate 5-phosphatase INPP5J/K: inpp5jb, inpp5ka, inpp5ja, inpp5kb.
1D-myo-Inositol 1,4-bisphosphate => myo-Inositol 4-phosphate. 1D-myo-Inositol 1,4-bisphosphate + H2O <=> myo-Inositol 4-phosphate + Orthophosphate (R03393, EC 3.1.3.57). Catalysed by inositol polyphosphate 1-phosphatase: inpp1.
myo-Inositol 4-phosphate => myo-Inositol. myo-Inositol 4-phosphate + H2O <=> myo-Inositol + Orthophosphate (R01186, EC 3.1.3.25). Catalysed by myo-inositol-1(or 4)-monophosphatase: 133396274, 133396275, 133411163.
D-myo-Inositol 1,4,5-trisphosphate => 1D-myo-Inositol 1,4,5,6-tetrakisphosphate. ATP + D-myo-Inositol 1,4,5-trisphosphate <=> ADP + 1D-myo-Inositol 1,4,5,6-tetrakisphosphate (R05800, EC 2.7.1.151). Catalysed by inositol-polyphosphate multikinase: ipmkb.
1D-myo-Inositol 1,4,5,6-tetrakisphosphate => 1D-myo-Inositol 1,3,4,5,6-pentakisphosphate. ATP + 1D-myo-Inositol 1,4,5,6-tetrakisphosphate <=> ADP + 1D-myo-Inositol 1,3,4,5,6-pentakisphosphate (R05801, EC 2.7.1.151). Catalysed by inositol-polyphosphate multikinase: ipmkb.
1D-myo-Inositol 1,3,4,5-tetrakisphosphate => D-myo-Inositol 1,4,5-trisphosphate. 1D-myo-Inositol 1,3,4,5-tetrakisphosphate + H2O <=> D-myo-Inositol 1,4,5-trisphosphate + Orthophosphate (R03434, EC 3.1.3.62). Catalysed by multiple inositol-polyphosphate phosphatase / 2,3-bisphosphoglycerate 3-phosphatase: 133409551, minpp1b (133418119).
1D-myo-Inositol 1,3,4-trisphosphate => 1D-myo-Inositol 1,3,4,5-tetrakisphosphate. ATP + 1D-myo-Inositol 1,3,4-trisphosphate <=> ADP + 1D-myo-Inositol 1,3,4,5-tetrakisphosphate (R03428, EC 2.7.1.159). Catalysed by inositol-1,3,4-trisphosphate 5/6-kinase / inositol-tetrakisphosphate 1-kinase: 133405397, itpk1b.
Phytic acid => 1-Diphosinositol pentakisphosphate. ATP + Phytic acid <=> ADP + 1-Diphosinositol pentakisphosphate (R05799, EC 2.7.4.24). Catalysed by inositol-hexakisphosphate/diphosphoinositol-pentakisphosphate 1-kinase: ppip5k1a (133395562), ppip5k1b (133403190).
1-Diphosinositol pentakisphosphate => 1D-myo-Inositol 1,5-bis(diphosphate) 2,3,4,6-tetrakisphosphate. ATP + 1-Diphosinositol pentakisphosphate <=> ADP + 1D-myo-Inositol 1,5-bis(diphosphate) 2,3,4,6-tetrakisphosphate (R10548, EC 2.7.4.21). Catalysed by inositol-hexakisphosphate 5-kinase: ip6k1 (133408375), ip6k2b (133408392), 133409041.
Phytic acid => 5-PP-InsP5. ATP + Phytic acid <=> ADP + 5-PP-InsP5 (R09087, EC 2.7.4.21). Catalysed by inositol-hexakisphosphate 5-kinase: ip6k1, ip6k2b, 133409041.
5-PP-InsP5 => 1D-myo-Inositol 1,5-bis(diphosphate) 2,3,4,6-tetrakisphosphate. ATP + 5-PP-InsP5 <=> ADP + 1D-myo-Inositol 1,5-bis(diphosphate) 2,3,4,6-tetrakisphosphate (R08964, EC 2.7.4.24). Catalysed by inositol-hexakisphosphate/diphosphoinositol-pentakisphosphate 1-kinase: ppip5k1a, ppip5k1b.
D-myo-Inositol 1,3-bisphosphate => Inositol 1-phosphate. D-myo-Inositol 1,3-bisphosphate + H2O <=> Inositol 1-phosphate + Orthophosphate (R03330, EC 3.1.3.64). Catalysed by myotubularin: mtm1.
1D-myo-Inositol 3,4,5,6-tetrakisphosphate <=> 1D-myo-Inositol 1,3,4,5,6-pentakisphosphate. ATP + 1D-myo-Inositol 3,4,5,6-tetrakisphosphate <=> ADP + 1D-myo-Inositol 1,3,4,5,6-pentakisphosphate (R03479, EC 2.7.1.134). Catalysed by inositol-1,3,4-trisphosphate 5/6-kinase / inositol-tetrakisphosphate 1-kinase: 133405397, itpk1b.
D-Glucose 6-phosphate <=> 1D-myo-Inositol 3-phosphate (R07324, EC 5.5.1.4). Catalysed by myo-inositol-1-phosphate synthase: 133412535.

[Modules complete in this genome]
Inositol phosphate metabolism, PI=> PIP2 => Ins(1,4,5)P3 => Ins(1,3,4,5)P4 (M00130)
Inositol phosphate metabolism, Ins(1,3,4,5)P4 => Ins(1,3,4)P3 => myo-inositol (M00131)
Inositol phosphate metabolism, Ins(1,3,4)P3 => phytate (M00132)
